Organism: Oropetium thomaeum
Source: MapMan bin assignment (PLAZA 5.0)

Genes assigned to this bin (3):
- Ot_Chr4_g01194
- Ot_Chr3_g18029
- Ot_Chr6_g02080

MapMan bin: Cellular respiration > glycolysis > cytosolic glycolysis > pyruvate kinase
Identifier: 2.1.1.8
Parent bin: Cellular respiration > glycolysis > cytosolic glycolysis
